A KEGG organism pathway
Organism: Cottoperca gobio (Eukaryotes > Animals > Fishes > other Teleostei)
Genes are placed on KEGG's reference pathway by orthology. The organism may not use every step.

## Reaction sequence 1
1) D-Fructose 6-phosphate => D-Glucosamine 6-phosphate. L-Glutamine + D-Fructose 6-phosphate <=> L-Glutamate + D-Glucosamine 6-phosphate (R00768, EC 2.6.1.16). Catalysed by glutamine---fructose-6-phosphate transaminase (isomerizing): 115013143, gfpt2 (115014928).
2) D-Glucosamine 6-phosphate => N-Acetyl-D-glucosamine 6-phosphate. Acetyl-CoA + D-Glucosamine 6-phosphate <=> CoA + N-Acetyl-D-glucosamine 6-phosphate (R02058, EC 2.3.1.4). Catalysed by glucosamine-phosphate N-acetyltransferase: gnpnat1 (115023927).
3) N-Acetyl-D-glucosamine 6-phosphate <=> N-Acetyl-alpha-D-glucosamine 1-phosphate (R08193, EC 5.4.2.3). Catalysed by phosphoacetylglucosamine mutase: pgm3 (115004037).
4) N-Acetyl-alpha-D-glucosamine 1-phosphate => UDP-N-acetyl-alpha-D-glucosamine. UTP + N-Acetyl-alpha-D-glucosamine 1-phosphate <=> Diphosphate + UDP-N-acetyl-alpha-D-glucosamine (R00416, EC 2.7.7.23). Catalysed by UDP-N-acetylglucosamine/UDP-N-acetylgalactosamine diphosphorylase: uap1 (115006673).

## Reaction sequence 2
1) alpha-D-Glucose => alpha-D-Glucose 6-phosphate. ATP + alpha-D-Glucose <=> ADP + alpha-D-Glucose 6-phosphate (R01786, EC 2.7.1.1, 2.7.1.2). Catalysed by hexokinase: 115006227, 115026145, 115026152, hk2 (115014041); glucokinase: gck (115013132).
2) alpha-D-Glucose 6-phosphate <=> D-Glucose 1-phosphate. D-Glucose 1-phosphate <=> alpha-D-Glucose 6-phosphate (R00959, EC 5.4.2.2). Catalysed by phosphoglucomutase: pgm1 (115006556), 115022492; phosphoglucomutase / phosphopentomutase: pgm2 (115014965).
3) D-Glucose 1-phosphate <=> UDP-glucose. UTP + D-Glucose 1-phosphate <=> Diphosphate + UDP-glucose (R00289, EC 2.7.7.9). Catalysed by UTP--glucose-1-phosphate uridylyltransferase: ugp2 (115020785).

## Reaction sequence 3
1) D-Mannose => D-Mannose 6-phosphate. ATP + D-Mannose <=> ADP + D-Mannose 6-phosphate (R01326, EC 2.7.1.1). Catalysed by hexokinase: 115006227, 115026145, 115026152, hk2.
2) D-Mannose 6-phosphate <=> D-Mannose 1-phosphate (R01818, EC 5.4.2.8). Catalysed by phosphomannomutase: pmm1 (115012689), pmm2 (115021191).
3) D-Mannose 1-phosphate <=> GDP-mannose. GTP + D-Mannose 1-phosphate <=> Diphosphate + GDP-mannose (R00885, EC 2.7.7.13). Catalysed by mannose-1-phosphate guanylyltransferase: gmppb (115007898), gmppaa (115026790).

## Reaction sequence 4
1) alpha-D-Galactose => alpha-D-Galactose 1-phosphate. ATP + alpha-D-Galactose <=> ADP + alpha-D-Galactose 1-phosphate (R01092, EC 2.7.1.6). Catalysed by galactokinase: galk1 (115024777).
2) alpha-D-Galactose 1-phosphate <=> UDP-alpha-D-galactose. UDP-glucose + alpha-D-Galactose 1-phosphate <=> D-Glucose 1-phosphate + UDP-alpha-D-galactose (R00955, EC 2.7.7.12). Catalysed by UDPglucose--hexose-1-phosphate uridylyltransferase: 115016682, galt (115017002).

## Reaction sequence 5 (genes listed for only part of it)
1) UDP-glucose => UDP-glucuronate. UDP-glucose + H2O + 2 NAD+ <=> UDP-glucuronate + 2 NADH + 2 H+ (R00286, EC 1.1.1.22). Catalysed by UDPglucose 6-dehydrogenase: ugdh (115011453).
2) UDP-glucuronate => UDP-D-xylose. UDP-glucuronate <=> UDP-D-xylose + CO2 (R01384, EC 4.1.1.35). Catalysed by UDP-glucuronate decarboxylase: uxs1 (115026087).
3) UDP-D-xylose <=> UDP-L-arabinose. Reaction R01473. No gene is listed for this step.

## Further reactions
* N-Acetyl-alpha-D-galactosamine 1-phosphate <=> UDP-N-acetyl-D-galactosamine. UTP + N-Acetyl-alpha-D-galactosamine 1-phosphate <=> Diphosphate + UDP-N-acetyl-D-galactosamine (R10183, EC 2.7.7.83). Catalysed by UDP-N-acetylglucosamine/UDP-N-acetylgalactosamine diphosphorylase: uap1.
* N-Acetyl-D-glucosamine => N-Acetyl-D-glucosamine 6-phosphate. ATP + N-Acetyl-D-glucosamine <=> ADP + N-Acetyl-D-glucosamine 6-phosphate (R01201, EC 2.7.1.59). Catalysed by N-acetylglucosamine kinase: nagk (115023425).
* D-Fructose 6-phosphate <=> D-Mannose 6-phosphate. D-Mannose 6-phosphate <=> D-Fructose 6-phosphate (R00772, EC 5.3.1.8). Catalysed by mannose-6-phosphate isomerase: mpi (115009462).
* UDP-glucose <=> UDP-alpha-D-galactose (R00291, EC 5.1.3.2). Catalysed by UDP-glucose 4-epimerase: gale (115027379).
* L-Fucose 1-phosphate <=> GDP-L-fucose. GTP + L-Fucose 1-phosphate <=> Diphosphate + GDP-L-fucose (R01951, EC 2.7.7.30). Catalysed by fucose-1-phosphate guanylyltransferase: fpgt (115007271).
* D-Glucuronate => D-Glucuronate 1-phosphate. ATP + D-Glucuronate <=> ADP + D-Glucuronate 1-phosphate (R01476, EC 2.7.1.43). Catalysed by glucuronokinase: gkup (115018244).
* D-Glucosamine 6-phosphate => D-Fructose 6-phosphate. D-Glucosamine 6-phosphate + H2O <=> D-Fructose 6-phosphate + Ammonia (R00765, EC 3.5.99.6). Catalysed by glucosamine-6-phosphate deaminase: gnpda1 (115014463), 115027453.
* UDP-N-acetyl-alpha-D-glucosamine => Chitin. UDP-N-acetyl-alpha-D-glucosamine + Chitin <=> UDP + Chitin (R02335, EC 2.4.1.16). Catalysed by chitin synthase: 115015765, 115016059, chs1 (115028502).
* Chitin => N-Acetyl-D-glucosamine. Chitin + H2O <=> N-Acetyl-D-glucosamine + Chitin (R01206, EC 3.2.1.14). Catalysed by chitinase: 115008209, 115008224, 115008928, 115010730, 115010731, 115010814, 115010815, 115010968, 115011139, 115011140, 115011145, 115005627.
* N-Acetyl-D-glucosamine <=> N-Acetyl-D-mannosamine (R01207, EC 5.1.3.8). Catalysed by N-acylglucosamine 2-epimerase: 115020726, 115021457.
* N-Acetyl-D-mannosamine => N-Acetyl-D-mannosamine 6-phosphate. ATP + N-Acetyl-D-mannosamine <=> ADP + N-Acetyl-D-mannosamine 6-phosphate (R02705, EC 2.7.1.60). Catalysed by bifunctional UDP-N-acetylglucosamine 2-epimerase / N-acetylmannosamine kinase: gne (115010192).
* D-Glucosamine => D-Glucosamine 6-phosphate. ATP + D-Glucosamine <=> ADP + D-Glucosamine 6-phosphate (R01961, EC 2.7.1.1). Catalysed by hexokinase: 115006227, 115026145, 115026152, hk2.
* Chitin => Chitobiose. Chitin + H2O <=> Chitobiose + Chitin (R02334, EC 3.2.1.14). Catalysed by chitinase: 115008209, 115008224, 115008928, 115010730, 115010731, 115010814, 115010815, 115010968, 115011139, 115011140, 115011145, 115005627.
* Chitobiose => N-Acetyl-D-glucosamine. Chitobiose + H2O <=> 2 N-Acetyl-D-glucosamine (R00022, EC 3.2.1.52). Catalysed by hexosaminidase: hexa (115010050), hexb (115016639).
* alpha-D-Glucose 6-phosphate <=> beta-D-Fructose 6-phosphate (R02740, EC 5.3.1.9). Catalysed by glucose-6-phosphate isomerase: gpib (115004850).
* alpha-D-Glucose 6-phosphate <=> D-Fructose 6-phosphate (R13199, EC 5.3.1.9). Catalysed by glucose-6-phosphate isomerase: gpib.
* GDP-L-fucose <=> GDP-4-dehydro-6-deoxy-D-mannose. GDP-L-fucose + NADP+ <=> GDP-4-dehydro-6-deoxy-D-mannose + NADPH + H+ (R05692, EC 1.1.1.271). Catalysed by GDP-L-fucose synthase: 115011944, 115011945, tsta3 (115007417).
* D-Fructose => D-Fructose 6-phosphate. ATP + D-Fructose <=> ADP + D-Fructose 6-phosphate (R00760, EC 2.7.1.1). Catalysed by hexokinase: 115006227, 115026145, 115026152, hk2.
* N-Acetyl-D-galactosamine => N-Acetyl-alpha-D-galactosamine 1-phosphate. N-Acetyl-D-galactosamine + ATP <=> N-Acetyl-alpha-D-galactosamine 1-phosphate + ADP (R08967, EC 2.7.1.157). Catalysed by N-acetylgalactosamine kinase: galk2 (115009484).

## Other genes on the map
* 115010173: sialic acid synthase-like [K05304; EC 2.5.1.56, 2.5.1.57, 2.5.1.132]
* nansa (115010214): sialic acid synthase-like [K05304; EC 2.5.1.56, 2.5.1.57, 2.5.1.132]
* nanp (115020169): N-acylneuraminate-9-phosphatase [K01097; EC 3.1.3.29]
* npl (115007255): N-acetylneuraminate lyase isoform X1 [K01639; EC 4.1.3.3]
* cmasa (115024037): N-acylneuraminate cytidylyltransferase [K21749; EC 2.7.7.43, 2.7.7.92]
* cmah (115028374): cytidine monophosphate-N-acetylneuraminic acid hydroxylase-like isoform X1 [K08080; EC 1.14.18.2]
* cyb5r4 (115021630): LOW QUALITY PROTEIN: cytochrome b5 reductase 4 [K00326; EC 1.6.2.2]
* cyb5r2 (115009949): LOW QUALITY PROTEIN: NADH-cytochrome b5 reductase 2-like [K00326; EC 1.6.2.2]
* 115028292: NADH-cytochrome b5 reductase 3 [K00326; EC 1.6.2.2]
* gmds (115007129): LOW QUALITY PROTEIN: GDP-mannose 4,6 dehydratase [K01711; EC 4.2.1.47]

## Compounds on the reference map, across all species
UDP-glucose; D-Glucose; UDP-N-acetyl-alpha-D-glucosamine; UDP-alpha-D-galactose; D-Fructose 6-phosphate; D-Fructose; GDP-mannose; D-Glucose 1-phosphate; CMP-N-acetylneuraminate; N-Acetyl-D-glucosamine; D-Mannose; UDP-glucuronate; D-Xylose; UDP-D-xylose; D-Glucuronate; UDP-N-acetyl-D-galactosamine; D-Arabinose; L-Arabinose; alpha-D-Glucose; N-Acetylneuraminate; D-Mannose 6-phosphate; GDP-L-fucose; D-Glucosamine; D-Galacturonate; D-Glucosamine 6-phosphate; N-Acetyl-D-glucosamine 6-phosphate; GDP-glucose; alpha-D-Galactose 1-phosphate; Chitin; ADP-glucose; CDP-glucose; UDP-D-galacturonate; D-Mannose 1-phosphate; N-Acetyl-D-mannosamine; alpha-D-Glucose 6-phosphate; Pectin; Chitosan; UDP-L-arabinose; GDP-D-mannuronate; alpha-D-Galactose; Ferricytochrome b5; Ferrocytochrome b5; L-Fucose; UDP-N-acetylmuramate; N-Acetyl-D-galactosamine; UDP-N-acetyl-D-mannosamine; CDP-4-dehydro-6-deoxy-D-glucose; GDP-4-dehydro-6-deoxy-D-mannose; UDP-apiose; Chitobiose; CDP-abequose; UDP-L-rhamnose; GDP-L-galactose; 1,4-beta-D-Xylan; Arabinan; N-Acetylmuramate; GDP-6-deoxy-D-talose; L-Fucose 1-phosphate; GDP-6-deoxy-D-mannose; N-Glycoloyl-neuraminate; CDP-3,6-dideoxy-D-glucose; CDP-3,6-dideoxy-D-mannose; CMP-N-glycoloylneuraminate; UDP-alpha-D-galactofuranose; beta-L-Arabinose 1-phosphate; 1-Phospho-alpha-D-galacturonate; UDP-4-dehydro-6-deoxy-D-glucose; N-Acetyl-D-mannosamine 6-phosphate; CDP-4-dehydro-3,6-dideoxy-D-glucose; N-Acetyl-alpha-D-glucosamine 1-phosphate; UDP-N-acetyl-2-amino-2-deoxy-D-glucuronate; UDP-2-acetamido-4-dehydro-2,6-dideoxyglucose; UDP-2-acetamido-4-amino-2,4,6-trideoxy-alpha-D-glucose; UDP-N-acetyl-3-(1-carboxyvinyl)-D-glucosamine; D-Glucuronate 1-phosphate; D-Glucosaminide; alpha-D-Glucosamine 1-phosphate; UDP-N-acetyl-D-mannosaminouronate; N-Acetylneuraminate 9-phosphate; D-Galactosamine 6-phosphate; UDP-6-sulfoquinovose; UDP-N-acetyl-D-galactosaminuronic acid; GDP-L-gulose; UDP-L-Ara4N; UDP-L-Ara4FN; UDP-L-Ara4O; Undecaprenyl phosphate alpha-L-Ara4FN; Undecaprenyl phosphate alpha-L-Ara4N; alpha-D-Arabinopyranose 1-phosphate; N-Acetylmuramic acid 6-phosphate; GDP-D-arabinopyranose; CDP-4-dehydro-3,6-dideoxy-D-glucose epimer; CDP-ascarylose; UDP-4-keto-rhamnose; N-Acetyl-alpha-D-galactosamine 1-phosphate; UDP-L-arabinofuranose; UDP-2,3-diacetamido-2,3-dideoxy-alpha-D-glucuronate; UDP-2,3-diacetamido-2,3-dideoxy-alpha-D-mannuronate; 1,6-Anhydro-N-acetyl-beta-muramate; UDP-2-acetamido-2,6-dideoxy-beta-L-arabino-hexos-4-ulose; UDP-4-amino-4,6-dideoxy-N-acetyl-beta-L-altrosamine; UDP-2,4-bis(acetamido)-2,4,6-trideoxy-beta-L-altropyranose; 2,4-Bis(acetamido)-2,4,6-trideoxy-beta-L-altropyranose; Pseudaminic acid; CMP-pseudaminic acid; UDP-N,N'-diacetylbacillosamine; UDP-2-acetamido-3-amino-2,3-dideoxy-alpha-D-glucuronate; UDP-2-acetamido-2-deoxy-alpha-D-ribo-hex-3-uluronate; N,N'-Diacetyllegionaminate; CMP-N,N'-diacetyllegionaminate; 2,4-Diacetamido-2,4,6-trideoxy-D-mannopyranose; GDP-4-amino-4,6-dideoxy-alpha-D-mannose; GDP-4-acetamido-4,6-dideoxy-alpha-D-mannose; 3-Deoxy-D-glycero-D-galacto-non-2-ulopyranosonate; N-Acetylmuramic acid alpha-1-phosphate; 3-Deoxy-D-glycero-D-galacto-non-2-ulopyranosonate 9-phosphate; CMP-3-deoxy-D-glycero-D-galacto-non-2-ulopyranosonate; alpha-D-Galactosamine 1-phosphate; UDP-N-acetyl-alpha-D-xylosamine

This pathway is Amino sugar and nucleotide sugar metabolism - Cottoperca gobio.
KEGG pathway cgob00520
Class: Metabolism > Carbohydrate metabolism

## Modules complete in this genome
* UDP-Glc biosynthesis, Glc => UDP-Glc (M00549)
* UDP-Gal biosynthesis, Gal => UDP-Gal (M00554)
* UDP-GlcNAc biosynthesis, eukaryotes, Fru-6P => UDP-GlcNAc (M00892)
* UDP-GlcNAc biosynthesis, GlcNAc => UDP-GlcNAc (M01003)
* GDP-Man biosynthesis, Man => GDP-Man (M01015)
* GDP-Man biosynthesis, Fru-6P => GDP-Man (M01000)

## Related pathways
* Glycolysis / Gluconeogenesis; Pentose and glucuronate interconversions; Fructose and mannose metabolism; Galactose metabolism; Ascorbate and aldarate metabolism; Starch and sucrose metabolism; N-Glycan biosynthesis; Neomycin, kanamycin and gentamicin biosynthesis
